Protein hydroxylation

Organism: Xenopus tropicalis
Source: Reactome R-XTR-9629569; GO: protein hydroxylation (GO:0018126)

Inferred computationally, by protein orthology, from the curated human pathway; names of forms and residue numbers follow that pathway's proteins.

Parent pathway: Gamma carboxylation, hypusinylation, hydroxylation, and arylsulfatase activation

Evidence (PubMed): 27663420, 26152730, 27095734, 29709390

Steps (the source gives no order):

Step 1: JMJD4:Fe2+ hydroxylates a lysine residue of ETF1
Equation: ETF1 + 2OG + O2 → SUCCA + CO2 + 4OHK63-ETF1
Takes place in: cytosol
Catalysed by: JMJD4:Fe2+, peptidyl-lysine 4-dioxygenase activity (active unit: JMJD4)
Where:
  2OG = 2-oxoglutarate(2-)
  SUCCA = succinate(2-)
  4OHK63-ETF1: with 4-hydroxy-L-lysine at 63
  JMJD4:Fe2+ = complex of Fe2+, JMJD4
Evidence (PubMed): 24486019

Step 2: JMJD7 dimer hydroxlates a lysine residue of DRG2
Equation: 2OG + O2 + DRG2:RWDD1 → SUCCA + 3OHK21-DRG2:RWDD1 + CO2
Takes place in: cytosol
Catalysed by: JMJD7 dimer, peptidyl-lysine 3-dioxygenase activity (EC 1.14.11.63)
Where:
  DRG2:RWDD1 = complex of RWDD1, DRG2
  3OHK21-DRG2:RWDD1 = complex of RWDD1, 3OHK21-DRG2
  3OHK21-DRG2: with monohydroxylated lysine at 21
  JMJD7 dimer = complex of 2 JMJD7:Fe2+
  JMJD7:Fe2+ = complex of Fe2+, Ghost homologue of JMJD7
Evidence (PubMed): 29915238, 15676025, 19819225

Step 3: OGFOD1:Fe2+ hydroxylates a proline residue of RPS23
Equation: RPS23 + 2OG + O2 → SUCCA + CO2 + 3OHP62-RPS23
Takes place in: nucleoplasm
Catalysed by: OGFOD1:Fe2+, peptidyl-proline 3-dioxygenase activity (active unit: OGFOD1)
Where:
  3OHP62-RPS23: with (2S,3S)-3-hydroxyproline at 62
  OGFOD1:Fe2+ = complex of Fe2+, OGFOD1
Evidence (PubMed): 24550447, 25728928, 24550463, 24550462

Step 4: KDM8:Fe2+ hydroxylates an arginine residue of RCCD1
Equation: RCCD1 + 2OG + O2 → SUCCA + CO2 + 3OHR141-RCCD1
Takes place in: cytosol
Catalysed by: KDM8:Fe2+, peptidyl-arginine 3-dioxygenase activity (active unit: KDM8) (EC 1.14.11.73)
Where:
  3OHR141-RCCD1: with (3R)-3-hydroxy-L-arginine at 141
  KDM8:Fe2+ = complex of Fe2+, KDM8
Evidence (PubMed): 24100311, 29563586, 22851697

Step 5: JMJD6 dimer hydroxylates lysine residues of U2AF2
Equation: U2AF2 + 2 2OG + 2 O2 → 2 SUCCA + 5OHK15,276-U2AF2 + 2 CO2
Takes place in: nucleoplasm
Catalysed by: JMJD6 dimer, peptidyl-lysine 5-dioxygenase activity (active unit: JMJD6)
Where:
  5OHK15,276-U2AF2: with (2S,5R)-5-hydroxylysine at 15, (2S,5R)-5-hydroxylysine at 276
  JMJD6 dimer = complex of 2 JMJD6:Fe2+
  JMJD6:Fe2+ = complex of Fe2+, JMJD6
Evidence (PubMed): 19574390, 21060799, 23303181, 20684070, 17947579

Step 6: JMJD7 dimer hydroxlates a lysine residue of DRG1
Equation: DRG1:ZC3H15 + 2OG + O2 → SUCCA + CO2 + 3OHK22-DRG1:ZC3H15
Takes place in: cytosol
Catalysed by: JMJD7 dimer, peptidyl-lysine 3-dioxygenase activity (EC 1.14.11.63)
Where:
  DRG1:ZC3H15 = complex of ZC3H15, DRG1
  3OHK22-DRG1:ZC3H15 = complex of ZC3H15, 3OHK22-DRG1
  3OHK22-DRG1: with monohydroxylated lysine at 22
Evidence (PubMed): 29915238, 15676025, 19819225

Step 7: RIOX1:Fe2+ hydroxylates a histidine residue of RPL8
Equation: RPL8 + 2OG + O2 → SUCCA + 3OHH216-RPL8 + CO2
Takes place in: nucleoplasm
Catalysed by: RIOX1:Fe2+, peptidyl-histidine dioxygenase activity (active unit: RIOX1) (EC 1.14.11.79)
Where:
  3OHH216-RPL8: with modified L-histidine residue at 216
  RIOX1:Fe2+ = complex of RIOX1, Fe2+
Evidence (PubMed): 23103944, 29914368

Step 8: KDM8:Fe2+ hydroxylates an arginine residue of RPS6
Equation: RPS6 + 2OG + O2 → SUCCA + CO2 + 3OHR147-RPS6
Takes place in: cytosol
Catalysed by: KDM8:Fe2+, peptidyl-arginine 3-dioxygenase activity (active unit: KDM8) (EC 1.14.11.73)
Where:
  3OHR147-RPS6: with (3R)-3-hydroxy-L-arginine at 147
Evidence (PubMed): 24100311, 29563586, 22851697

Members (15): drg1, drg2, etf1, jmjd4, jmjd6, kdm8, ogfod1, rccd1, riox1, rpl8, rps23, rps6, rwdd1, u2af2, zc3h15